IgSF CAM signaling - Cyprinodon tularosa (White Sands pupfish) (part 2 of 2)
KEGG pathway ctul04517
Organism: Cyprinodon tularosa (White Sands pupfish) (Eukaryotes > Animals > Fishes > other Teleostei)
The steps and any description are KEGG's general ones. This genome's genes are matched to them by orthology.

Genes:
* 119783697: interleukin-1 receptor accessory protein-like 1 isoform X1 [K05170]
* il1rapl2 (119790400): X-linked interleukin-1 receptor accessory protein-like 2 isoform X1 [K05170]
* 119794714: interleukin-1 receptor accessory protein-like 1-B isoform X1 [K05170]
* 119771761: butyrophilin subfamily 1 member A1 [K05413]
* 119778249: brain-specific angiogenesis inhibitor 1-associated protein 2-like isoform X1 [K05627]
* zgc:158689 (119783119): brain-specific angiogenesis inhibitor 1-associated protein 2 [K05627]
* 119799086: brain-specific angiogenesis inhibitor 1-associated protein 2-like [K05627]
* 119774102: atrophin-1 interacting protein 3 (BAI1-associated protein 1) [K05631]
* magi1b (119778572): atrophin-1 interacting protein 3 (BAI1-associated protein 1) [K05631]
* 119771883: cadherin 1, type 1, E-cadherin [K05689]
* cdh31 (119792671): cadherin 1, type 1, E-cadherin [K05689]
* 119792672: cadherin 1, type 1, E-cadherin [K05689]
* si:dkey-30c15.12 (119793009): cadherin 1, type 1, E-cadherin [K05689]
* actb2 (119771367): actin, cytoplasmic 2 [K05692]
* 119782357: actin, cytoplasmic [K05692]
* 119782358: actin, cytoplasmic-like [K05692]
* actb1 (119783702): actin, cytoplasmic 1 [K05692]
* 119771888: LOW QUALITY PROTEIN: receptor-type tyrosine-protein phosphatase F-like [K05695; EC 3.1.3.48]
* 119785202: receptor-type tyrosine-protein phosphatase F-like isoform X1 [K05695; EC 3.1.3.48]
* ptpn6 (119783058): tyrosine-protein phosphatase non-receptor type 6 isoform X1 [K05697; EC 3.1.3.48]
* 119783387: alpha-actinin-4-like isoform X1 [K05699]
* actn1 (119783555): alpha-actinin-1 isoform X1 [K05699]
* 119774931: vinculin isoform X1 [K05700]
* 119790646: vinculin-like isoform X1 [K05700]
* tjp1a (119782720): tight junction protein ZO-1 isoform X1 [K05701]
* tjp1b (119787358): tight junction protein ZO-1 isoform X1 [K05701]
* afdna (119774925): afadin [K05702]
* 119792781: afadin [K05702]
* fyna (119775236): tyrosine-protein kinase fyna [K05703; EC 2.7.10.2]
* fynb (119790784): tyrosine-protein kinase fynb isoform X1 [K05703; EC 2.7.10.2]
* src (119777224): proto-oncogene tyrosine-protein kinase Src isoform X1 [K05704; EC 2.7.10.2]
* 119788640: proto-oncogene tyrosine-protein kinase Src isoform X1 [K05704; EC 2.7.10.2]
* zmp:0000001082 (119779344): integrin alpha-D [K05718]
* 119772525: integrin beta-1-like isoform X1 [K05719]
* 119787141: integrin beta-1-like isoform X1 [K05719]
* ptk2aa (119779657): protein tyrosine kinase 2aa isoform X1 [K05725; EC 2.7.10.2]
* 119791340: focal adhesion kinase 1-like isoform X1 [K05725; EC 2.7.10.2]
* bcar1 (119789784): breast cancer anti-estrogen resistance 1 [K05726]
* 119775807: tyrosine-protein kinase CSK-like [K05728; EC 2.7.10.4]
* 119781958: tyrosine-protein kinase CSK isoform X1 [K05728; EC 2.7.10.4]
* 119787163: guanine nucleotide exchange factor VAV3-like isoform X1 [K05730]
* 119786039: serine\/threonine-protein kinase PAK 3 isoform X1 [K05733; EC 2.7.11.1]
* pak4 (119796647): serine\/threonine-protein kinase PAK 4 [K05734; EC 2.7.11.1]
* 119777609: serine\/threonine-protein kinase PAK 6-like [K05735; EC 2.7.11.1]
* 119789557: serine\/threonine-protein kinase PAK 4 [K05735; EC 2.7.11.1]
* pak5 (119784124): serine\/threonine-protein kinase PAK 5 isoform X1 [K05736; EC 2.7.11.1]
* git1 (119775401): ARF GTPase-activating protein GIT1 [K05737]
* arpc5b (119787737): actin-related protein 2/3 complex subunit 5b [K05754]
* 119794166: actin-related protein 2/3 complex subunit 5-C-like [K05754]
* arpc4 (119776654): actin-related protein 2/3 complex subunit 4 [K05755]
* arpc4l (119790031): actin related protein 2/3 complex, subunit 4, like [K05755]
* arpc3 (119792623): actin-related protein 2/3 complex subunit 3 [K05756]
* arpc1b (119783672): actin-related protein 2/3 complex subunit 1B [K05757]
* arpc1a (119783675): actin-related protein 2/3 complex subunit 1A [K05757]
* zgc:86896 (119798055): actin-related protein 2/3 complex subunit 1A-A [K05757]
* arpc2 (119792332): actin-related protein 2/3 complex subunit 2 [K05758]
* 119780127: paxillin [K05760]
* pxnb (119782338): paxillin [K05760]
* 119778334: radixin-like [K05762]
* 119794900: radixin [K05762]
* 119786221: moesin-like isoform X1 [K05763]
* 119790471: moesin-like isoform X1 [K05763]
* lyn (119793363): tyrosine-protein kinase Lyn [K05854; EC 2.7.10.2]
* lck (119774176): tyrosine-protein kinase Lck [K05856; EC 2.7.10.2]
* blk (119788352): tyrosine-protein kinase Blk [K05856; EC 2.7.10.2]
* plcg2 (119789164): 1-phosphatidylinositol 4,5-bisphosphate phosphodiesterase gamma-2 [K05859; EC 3.1.4.11]
* prkci (119787878): protein kinase C iota type [K06069; EC 2.7.11.13]
* 119772218: poliovirus receptor-related protein 1 [K06081]
* nectin1a (119775831): poliovirus receptor-related protein 1 [K06081]
* nectin1b (119782058): poliovirus receptor-related protein 1 [K06081]
* 119782784: LIM domain only protein 7-like isoform X1 [K06084]
* lmo7a (119794742): LIM domain only protein 7 isoform X1 [K06084]
* 119774584: synovial sarcoma, X breakpoint 2 interacting protein [K06085]
* si:ch211-286b5.4 (119783269): synovial sarcoma, X breakpoint 2 interacting protein [K06085]
* ssx2ipa (119794188): synovial sarcoma, X breakpoint 2 interacting protein [K06085]
* 119782870: sorbin and SH3 domain containing protein 1 [K06086]
* f11r.1 (119797915): junctional adhesion molecule 1 [K06089]
* pard6a (119776446): partitioning defective protein 6 [K06093]
* pard6b (119776749): partitioning defective protein 6 [K06093]
* pard6gb (119784838): partitioning defective protein 6 [K06093]
* 119771475: multiple PDZ domain protein [K06095]
* si:dkey-92j12.5 (119786785): multiple PDZ domain protein [K06095]
* tjp2a (119785161): tight junction protein 2 [K06098]
* 119782713: peripheral plasma membrane protein CASK isoform X1 [K06103; EC 2.7.11.1]
* sptan1 (119780564): spectrin alpha chain, non-erythrocytic 1 isoform X1 [K06114]
* 119785485: spectrin beta chain, non-erythrocytic 1-like isoform X1 [K06115]
* sptbn4a (119788106): spectrin beta chain, non-erythrocytic 4 [K06115]
* 119796645: spectrin beta chain, non-erythrocytic 1-like isoform X1 [K06115]
* 119798721: spectrin beta chain, non-erythrocytic 1 isoform X1 [K06115]
* pdpk1b (119793747): 3-phosphoinositide-dependent protein kinase 1 [K06276; EC 2.7.11.1]
* 119792290: T-lymphocyte surface antigen Ly-9-like [K06449]
* 119792291: T-cell surface antigen CD2-like [K06449]
* 119792292: T-cell surface antigen CD2-like [K06449]
* 119792328: T-cell surface antigen CD2-like [K06449]
* 119799147: T-cell surface antigen CD2-like [K06449]
* 119796738: integrin alpha-M-like [K06461]
* 119789312: integrin beta-2-like isoform X1 [K06464]
* itgb2 (119789313): integrin beta-2 [K06464]
* itga4 (119791393): integrin alpha-4 [K06483]
* 119791452: integrin alpha-5-like [K06484]
* itga5 (119799401): integrin alpha-5 [K06484]
* ncam3 (119783867): neural cell adhesion molecule 1 isoform X1 [K06491]
* ncam1a (119786821): neural cell adhesion molecule 1a [K06491]
* 119791181: neural cell adhesion molecule 2-like isoform X1 [K06491]
* ncam1b (119795412): neural cell adhesion molecule 1b isoform X1 [K06491]
* 119783107: integrin beta-3-like [K06493]
* itgb3b (119792223): integrin beta-3b [K06493]
* 119785490: CD84 antigen [K06511]
* 119785533: CD84 antigen [K06511]
* si:cabz01074946.1 (119788308): CD84 antigen [K06511]
* 119796340: CD84 antigen [K06511]
* 119796343: CD84 antigen [K06511]
* si:ch1073-15f19.2 (119783456): CD96 antigen [K06517]
* si:ch73-22o12.1 (119782961): poliovirus receptor-related protein 2 [K06531]
* pvrl2l (119795034): poliovirus receptor-related protein 2 [K06531]
* l1cama (119782229): L1 cell adhesion molecule [K06550]
* 119799386: L1 cell adhesion molecule [K06550]
* 119786992: hepatic lectin-like [K06563]
* cd226 (119771420): CD226 antigen [K06567]
* nectin3b (119791068): poliovirus receptor-related protein 3 [K06592]
* nectin3a (119795375): poliovirus receptor-related protein 3 [K06592]
* 119772115: poliovirus receptor-related 4 [K06593]
* 119772157: poliovirus receptor-related 4 [K06593]
* nectin4b (119779696): poliovirus receptor-related 4 [K06593]
* abl1 (119781545): tyrosine-protein kinase ABL1 isoform X1 [K06619; EC 2.7.10.2]
* nrp1a (119772529): neuropilin 1 [K06724]
* 119787133: neuropilin 1 [K06724]
* jam2a (119781326): junctional adhesion molecule 2 [K06735]
* jam2b (119786325): junctional adhesion molecule 2 [K06735]
* cdh2 (119795649): cadherin 2, type 1, N-cadherin [K06736]
* 119786100: roundabout, axon guidance receptor 1 [K06753]
* robo1 (119787927): roundabout, axon guidance receptor 1 [K06753]
* 119786101: roundabout homolog 2-like isoform X1 [K06754]
* robo2 (119787924): roundabout homolog 2 isoform X1 [K06754]
* 119793375: uncharacterized protein LOC119793375 [K06754]
* robo3 (119791620): roundabout, axon guidance receptor 3 [K06755]
* nrcama (119795737): neuronal cell adhesion molecule [K06756]
* 119799117: neuronal cell adhesion molecule [K06756]
* nfascb (119782048): neurofascin [K06757]
* nfasca (119786076): neurofascin [K06757]
* cntn1b (119795746): contactin 1 [K06759]
* cntn1a (119799136): contactin 1 [K06759]
* cntn2 (119786075): contactin 2 [K06760]
* 119776881: deleted in colorectal carcinoma [K06765]
* mpz (119779537): myelin protein zero [K06770]
* 119775544: myelin associated glycoprotein [K06771]
* mag (119797877): myelin associated glycoprotein [K06771]
* 119771469: receptor-type tyrosine-protein phosphatase delta-like isoform X1 [K06777; EC 3.1.3.48]
* 119786788: receptor-type tyrosine-protein phosphatase delta-like isoform X1 [K06777; EC 3.1.3.48]
* 119773645: receptor-type tyrosine-protein phosphatase S-like isoform X1 [K06778; EC 3.1.3.48]
* ptprsa (119787597): LOW QUALITY PROTEIN: receptor-type tyrosine-protein phosphatase S [K06778; EC 3.1.3.48]
* cadm3 (119779583): cell adhesion molecule 3 [K06780]
* 119786802: cell adhesion molecule 1 [K06781]
* cadm1b (119795416): cell adhesion molecule 1 [K06781]
* cadm2a (119775893): cell adhesion molecule 2 [K06782]
* 119789505: cell adhesion molecule 2 [K06782]
* cadm4 (119797863): cell adhesion molecule 4 [K06783]
* robo4 (119791624): roundabout, axon guidance receptor 4 [K06784]
* jam3b (119791618): junctional adhesion molecule 3 [K06785]
* jam3a (119795336): junctional adhesion molecule 3 [K06785]
* 119797553: immunoglobulin superfamily member 5-like [K06786]
* esama (119791630): endothelial cell adhesion molecule [K06787]
* esamb (119795379): endothelial cell adhesion molecule [K06787]
* 119772030: coxsackievirus and adenovirus receptor [K06788]
* vsig8b (119773292): coxsackievirus and adenovirus receptor [K06788]
* cxadr (119775785): coxsackievirus and adenovirus receptor [K06788]
* clmpb (119784015): adipocyte-specific adhesion molecule [K06789]
* nrp2a (119780394): neuropilin-2a isoform X1 [K06819]
* 119786748: neuropilin-2-like isoform X1 [K06819]
* slit1a (119790765): slit 1 [K06838]
* 119798499: slit 1 [K06838]
* slit2 (119788448): slit 2 [K06839]
* ntn1b (119771975): netrin 1 [K06843]
* ntn1a (119773521): netrin 1 [K06843]
* ntn5 (119789785): netrin 1 [K06843]
* ntn2 (119793783): netrin 1 [K06843]
* foxo1a (119789477): forkhead box protein O1 [K07201]
* 119797908: forkhead box protein O1 [K07201]
* ptpn11a (119784762): tyrosine-protein phosphatase non-receptor type 11 isoform X1 [K07293; EC 3.1.3.48]
* ptpn11b (119786496): tyrosine-protein phosphatase non-receptor type 11b isoform X1 [K07293; EC 3.1.3.48]
* lcp2b (119780962): lymphocyte cytosolic protein 2 [K07361]
* lcp2a (119785679): lymphocyte cytosolic protein 2 [K07361]
* nck1b (119788968): NCK adaptor protein 1 [K07365]
* 119775917: tubulin alpha-8 chain-like [K07374]
* 119775924: tubulin alpha-8 chain-like [K07374]
* 119775925: tubulin alpha chain-like [K07374]
* 119781585: tubulin alpha chain-like [K07374]
* 119794642: tubulin alpha chain-like [K07374]
* 119794882: tubulin alpha chain-like [K07374]
* 119794884: tubulin alpha chain [K07374]
* 119794885: tubulin alpha chain-like [K07374]
* 119797472: tubulin alpha-1C chain-like [K07374]
* tuba5 (119799352): LOW QUALITY PROTEIN: tubulin alpha 5 [K07374]
* 119799423: tubulin alpha-1C chain-like [K07374]
* 119799487: tubulin alpha-1B chain [K07374]
* 119799521: tubulin alpha-1C chain isoform X1 [K07374]
* tuba1a (119799522): tubulin alpha-1A chain [K07374]
* tuba1c (119799523): tubulin alpha-1C chain [K07374]
* tubb6 (119771713): tubulin beta-5 chain [K07375]
* 119773854: tubulin beta-1 chain [K07375]
* 119774352: tubulin beta-4B chain-like [K07375]
* 119774658: tubulin beta-4B chain-like [K07375]
* 119774666: tubulin beta-1 chain-like [K07375]
* tubb5 (119783042): tubulin beta-5 chain isoform X1 [K07375]
* tubb1 (119793721): tubulin beta-1 chain [K07375]
* tubb4bl (119794855): tubulin beta-4B chain [K07375]
* 119795039: tubulin beta chain-like [K07375]
* 119795724: tubulin beta chain-like [K07375]
* nlgn2a (119779455): neuroligin-2a isoform X1 [K07378]
* 119781884: neuroligin-4, X-linked-like [K07378]
* nlgn2b (119788099): neuroligin-2b isoform X1 [K07378]
* nlgn4xb (119788737): neuroligin 4 X-linked b [K07378]
* nlgn3b (119789594): neuroligin-3b isoform X1 [K07378]
* nlgn3a (119792505): neuroligin-3a isoform X1 [K07378]
* 119797917: neuroligin-1-like [K07378]
* cntnap1 (119778866): contactin associated protein 1 [K07379]
* 119797136: netrin receptor UNC5C-like isoform X1 [K07521]
* lrrc4cb (119773589): netrin-G1 ligand [K07523]
* lrrc4ca (119793093): netrin-G1 ligand [K07523]
* 119771294: SLIT-ROBO Rho GTPase-activating protein 1-like isoform X1 [K07526]
* 119772188: SLIT-ROBO Rho GTPase-activating protein 3-like isoform X1 [K07526]
* arhgap4b (119772910): SLIT-ROBO Rho GTPase-activating protein 3 isoform X1 [K07526]
* srgap3 (119780074): SLIT-ROBO Rho GTPase-activating protein 3 isoform X1 [K07526]
* srgap2 (119791760): SLIT-ROBO Rho GTPase-activating protein 2 isoform X1 [K07526]
* srgap1a (119796789): SLIT-ROBO Rho GTPase-activating protein 1 isoform X1 [K07526]
* 119796580: ras-related protein Rap-1b [K07836]
* arf6a (119772317): ADP-ribosylation factor 6a [K07941]
* 119787497: ADP-ribosylation factor 6-like [K07941]
* si:ch73-264p11.1 (119796055): SH2 domain-containing protein 1B [K07989]
* 119779716: ezrin-like [K08007]
* ezrb (119787846): ezrin b [K08007]
* rapgef2 (119793629): Rap guanine nucleotide exchange factor 2 [K08018]
* 119797649: Rap guanine nucleotide exchange factor 6 [K08020]
* ptprz1b (119781455): receptor-type tyrosine-protein phosphatase zeta isoform X1 [K08114; EC 3.1.3.48]
* ptprz1a (119793848): LOW QUALITY PROTEIN: receptor-type tyrosine-protein phosphatase zeta [K08114; EC 3.1.3.48]
* triob (119777043): triple functional domain protein isoform X1 [K08810; EC 2.7.11.1]
* 119792947: triple functional domain protein isoform X1 [K08810; EC 2.7.11.1]
* 119778218: ankyrin-2-like [K09255]
* 119789119: ankyrin-3-like [K09259]
* 119791111: ankyrin-3-like isoform X1 [K09259]
* 119775505: myosin-9-like [K10352]
* myh10 (119775508): myosin-10 isoform X1 [K10352]
* 119775713: myosin-10 isoform X1 [K10352]
* 119786847: myosin-9-like isoform X1 [K10352]
* myh11a (119787109): myosin-11a isoform X1 [K10352]
* 119796881: myosin-11-like [K10352]
* dynll2b (119775834): dynein, light chain, LC8-type 2b isoform X1 [K10418]
* dynll1 (119778140): dynein light chain 1, cytoplasmic [K10418]
* dynll2a (119795431): dynein, light chain, LC8-type 2a [K10418]
* 119780807: microtubule-associated protein 2-like isoform X1 [K10430]
* map2 (119798619): microtubule-associated protein 2 [K10430]
* myl6 (119776695): myosin light polypeptide 6 [K12751]
* zgc:153867 (119782208): myosin light polypeptide 6 isoform X1 [K12751]
* myl12.2 (119781299): myosin, light chain 12, genome duplicate 2 [K12757]
* 119791695: myosin regulatory light chain 2, smooth muscle minor isoform-like [K12757]
* 119797156: CD2-associated protein isoform X1 [K13738]
* 119785545: docking protein 1 [K14752]
* dok1b (119786637): docking protein 1 [K14752]
* rims1b (119779360): regulating synaptic membrane exocytosis protein 1 [K15291]
* 119789676: regulating synaptic membrane exocytosis protein 1-like isoform X1 [K15291]
* 119792970: ELKS/Rab6-interacting/CAST family member 1-like isoform X1 [K16072]
* 119793034: ELKS/Rab6-interacting/CAST family member 1-like isoform X1 [K16072]
* lrfn5b (119784167): leucine-rich repeat and fibronectin type-III domain-containing protein 5 [K16358]
* lrfn5a (119796421): leucine-rich repeat and fibronectin type-III domain-containing protein 5 [K16358]
* lrrc4ba (119791308): netrin-G3 ligand [K16360]
* lrrc4bb (119793708): netrin-G3 ligand [K16360]
* 119777985: cytotoxic and regulatory T-cell molecule [K16361]
* gldn (119782433): gliomedin [K16364]
* iqgap1 (119798839): ras GTPase-activating-like protein IQGAP1 [K16848]
* zgc:101810 (119773420): actin-related protein 2-B [K17260]
* 119798082: actin-related protein 2-B isoform X1 [K17260]
* mbpa (119771388): uncharacterized protein mbpa isoform X1 [K17269]
* 119786145: myelin basic protein-like [K17269]
* 119786147: myelin basic protein-like isoform X1 [K17269]
* prkcq (119788022): protein kinase C theta type isoform X1 [K18052; EC 2.7.11.13]
* nphs2 (119784283): podocin isoform X1 [K18268]
* 119772731: actin-related protein 3-like [K18584]
* 119781593: actin-related protein 3 [K18584]
* pmp22b (119791081): peripheral myelin protein 22 [K19289]
* 119794869: peripheral myelin protein 22 [K19289]
* prkcbb (119780330): protein kinase C beta type isoform X1 [K19662; EC 2.7.11.13]
* 119783658: protein kinase C beta type-like isoform X1 [K19662; EC 2.7.11.13]
* prkcg (119782956): protein kinase C alpha type isoform X1 [K19663; EC 2.7.11.13]
* nck2a (119786372): NCK adaptor protein 2 [K19862]
* mtss2b (119773096): protein MTSS 2 isoform X1 [K20128]
* 119777084: protein MTSS 1-like [K20128]
* 119779929: protein MTSS 1-like isoform X1 [K20128]
* mtss1 (119790929): protein MTSS 1 isoform X1 [K20128]
* mtss1la (119796795): MTSS I-BAR domain containing 2a isoform X1 [K20128]
* dok2 (119776710): docking protein 2 [K20234]
* 119774032: glutamate receptor-interacting protein 2-like isoform X1 [K20251]
* grip2b (119793547): glutamate receptor-interacting protein 2 isoform X1 [K20251]
* grip1 (119796573): glutamate receptor-interacting protein 1 isoform X1 [K20251]
* caskin1 (119772706): caskin-1 isoform X1 [K21952]
* caskin2a (119778615): LOW QUALITY PROTEIN: caskin-2 [K21952]
* si:dkeyp-9d4.3 (119783661): caskin-1 isoform X1 [K21952]
* 119789980: caskin-2-like isoform X1 [K21952]
* si:dkey-197j19.6 (119776651): neural Wiskott-Aldrich syndrome protein [K23612]
* wasla (119777770): LOW QUALITY PROTEIN: WASP like actin nucleation promoting factor a [K23612]
* 119791961: neural Wiskott-Aldrich syndrome protein-like isoform X1 [K23612]
* sptbn2 (119786035): spectrin family protein isoform X1 [K23932]
* 119775373: band 4.1-like protein 1/2/3 [K23961]
* si:dkey-178k16.1 (119782203): band 4.1-like protein 1/2/3 [K23961]
* 119785995: band 4.1-like protein 1/2/3 [K23961]
* epb41l3b (119787200): band 4.1-like protein 1/2/3 [K23961]
* epb41l2 (119788675): band 4.1-like protein 1/2/3 [K23961]
* mpp3a (119790333): MAGUK p55 subfamily member 3 [K24049]
* 119792251: MAGUK p55 subfamily member 3 [K24049]
* nphs1 (119771537): nephrin [K24496]
* 119784806: SLIT and NTRK-like protein 1 [K25832]
* slitrk2 (119771739): SLIT and NTRK-like protein 2 [K25833]
* slitrk3a (119775254): SLIT and NTRK-like protein 3 [K25834]
* 119775631: SLIT and NTRK-like protein 3 [K25834]
* slitrk6 (119784728): SLIT and NTRK-like protein 6 [K25837]
* kirrel2 (119771540): Kirrel/Neph family protein [K25874]
* kirrel1a (119772105): Kirrel/Neph family protein [K25874]
* kirrel1b (119779607): Kirrel/Neph family protein [K25874]
* kirrel3b (119791032): Kirrel/Neph family protein [K25874]
* ppfia2 (119781031): liprin-alpha-2 isoform X1 [K26226]
* ppfia1 (119788860): liprin-alpha-1 isoform X1 [K26226]
* ppfia3 (119789982): liprin-alpha-3 isoform X1 [K26226]
* ppfia4 (119791765): liprin-alpha-4 isoform X1 [K26226]
* 119793759: liprin-alpha-3-like isoform X1 [K26226]
* pals2a (119772827): MAGUK p55 subfamily member 6 [K28619]
* pals2b (119785894): MAGUK p55 subfamily member 6 [K28619]
